A KEGG organism pathway
Organism: Adlercreutzia hattorii (Prokaryotes > Bacteria > Actinomycetota > Adlercreutzia)
The steps and any description are KEGG's general ones. This genome's genes are matched to them by orthology.

Reaction sequence 1:
(1) L-Glutamate => L-Glutamyl 5-phosphate. ATP + L-Glutamate <=> ADP + L-Glutamyl 5-phosphate (R00239, EC 2.7.2.11). Catalysed by glutamate 5-kinase: ilvD (ADCFC_10790).
(2) L-Glutamyl 5-phosphate => L-Glutamate 5-semialdehyde. L-Glutamate 5-semialdehyde + Orthophosphate + NADP+ <=> L-Glutamyl 5-phosphate + NADPH + H+ (R03313, EC 1.2.1.41). Catalysed by glutamate-5-semialdehyde dehydrogenase: ilvB (ADCFC_10800).
(3) L-Glutamate 5-semialdehyde <=> (S)-1-Pyrroline-5-carboxylate. L-Glutamate 5-semialdehyde <=> (S)-1-Pyrroline-5-carboxylate + H2O (R03314). Non-enzymatic.
(4) (S)-1-Pyrroline-5-carboxylate <=> L-Proline. L-Proline + NADP+ <=> (S)-1-Pyrroline-5-carboxylate + NADPH + H+ (R01251, EC 1.5.1.2). Catalysed by pyrroline-5-carboxylate reductase: proC (ADCFC_01570).

Further reactions:
  N4-Acetylaminobutanal => 4-Acetamidobutanoate. N4-Acetylaminobutanal + NAD+ + H2O <=> 4-Acetamidobutanoate + NADH + H+ (R05050, EC 1.2.1.3). Catalysed by aldehyde dehydrogenase (NAD+): ADCFC_02520.
  L-Arginine <=> Guanidinoacetate. L-Arginine + Glycine <=> L-Ornithine + Guanidinoacetate (R00565, EC 2.1.4.1). Catalysed by glycine amidinotransferase: ADCFC_20140, arcC-1 (ADCFC_20190).
  (S)-1-Pyrroline-5-carboxylate <=> L-Proline. L-Proline + NAD+ <=> (S)-1-Pyrroline-5-carboxylate + NADH + H+ (R01248, EC 1.5.1.2). Catalysed by pyrroline-5-carboxylate reductase: proC.
  4-Guanidinobutanamide => 4-Guanidinobutanoate. 4-Guanidinobutanamide + H2O <=> 4-Guanidinobutanoate + Ammonia (R03180, EC 3.5.1.4). Catalysed by amidase: ADCFC_01590, prfB (ADCFC_09690).
  4-Aminobutanoate => 4-Guanidinobutanoate. L-Arginine + 4-Aminobutanoate <=> L-Ornithine + 4-Guanidinobutanoate (R01989, EC 2.1.4.1). Catalysed by glycine amidinotransferase: ADCFC_20140, arcC-1.
  Agmatine => N-Carbamoylputrescine. Agmatine + H2O <=> N-Carbamoylputrescine + Ammonia (R01416, EC 3.5.3.12). Catalysed by agmatine deiminase: ADCFC_07760, ADCFC_15800, ADCFC_19270.
  4-Aminobutyraldehyde => 4-Aminobutanoate. 4-Aminobutyraldehyde + NADP+ + H2O <=> 4-Aminobutanoate + NADPH + H+ (R01986, EC 1.2.1.3). Catalysed by aldehyde dehydrogenase (NAD+): ADCFC_02520.
  4-Aminobutyraldehyde => 4-Aminobutanoate. 4-Aminobutyraldehyde + NAD+ + H2O <=> 4-Aminobutanoate + NADH + H+ (R02549, EC 1.2.1.3). Catalysed by aldehyde dehydrogenase (NAD+): ADCFC_02520.
  Creatinine <=> Creatine. Creatinine + H2O <=> Creatine (R01884, EC 3.5.2.10). Catalysed by creatinine amidohydrolase: nagB (ADCFC_04930).
  L-1-Pyrroline-3-hydroxy-5-carboxylate => Hydroxyproline. Hydroxyproline + NAD+ <=> L-1-Pyrroline-3-hydroxy-5-carboxylate + NADH + H+ (R03291, EC 1.5.1.2). Catalysed by pyrroline-5-carboxylate reductase: proC.
  L-1-Pyrroline-3-hydroxy-5-carboxylate => Hydroxyproline. Hydroxyproline + NADP+ <=> L-1-Pyrroline-3-hydroxy-5-carboxylate + NADPH + H+ (R03293, EC 1.5.1.2). Catalysed by pyrroline-5-carboxylate reductase: proC.
  L-erythro-4-Hydroxyglutamate => (4R)-4-Hydroxy-2-oxoglutarate. L-erythro-4-Hydroxyglutamate + 2-Oxoglutarate <=> (4R)-4-Hydroxy-2-oxoglutarate + L-Glutamate (R05052, EC 2.6.1.1). Catalysed by aspartate aminotransferase: engB (ADCFC_20110).

Other genes on the map:
  opuE (ADCFC_07950): sodium:proline symporter [K28013; EC 4.3.1.12]

The pathway described above: Arginine and proline metabolism - Adlercreutzia hattorii
KEGG pathway ahat00330
Class: Metabolism > Amino acid metabolism

Modules complete in this genome:
  Proline biosynthesis, glutamate => proline (M00015)
